2799636.3 (emmamglass/ProbioticsAndWomensHealth): Nitrogen metabolism
Organism: Catonella massiliensis
5 reactions and 11 genes.
The model file names no subsystems; reactions are grouped by the subsystem or pathway that their identifiers have in BiGG, VMH, KEGG or MetaCyc, so a group may be only a fragment of its pathway.
Identifiers like eel:EUBELI_00708 are KEGG genes, often of other species, which seem to stand in for this genome's matching genes.

reaction | equation | compartment | EC | gene rule | PMID
rxn01016_c: ATP:carbamate phosphotransferase | Carbamate + ATP <=> ADP + Carbamoylphosphate | cytosol | 2.7.2.2 | eel:EUBELI_00708 or nis:NIS_0499 or bhan:CGC63_04225 or acel:acsn021_34520 or haxi:HAALTHF_04080n | -
rxn27936_c: Hydroxylamine Reductase (Nadh) | Hydroxylamine + NADH + 2 H+ => H2O + NAD + NH3 | cytosol | 1.7.1.10, 1.7.99.1 | bpro:PMF13cell1_00517 or cle:Clole_1194 | -
rxn14028_c: ammonium-hydroxide:NADP+ oxidoreductase | Nitrite + 3 NADH + 4 H+ => NH4OH + H2O + 3 NAD | cytosol | 1.7.1.4 | vok:COSY_0638 or ddh:Desde_2608 | -
rxn06874_c: reduced ferredoxin:dinitrogen oxidoreductase (ATP-hydrolysing) | N2 + 16 H2O + 16 ATP + 8 Reducedferredoxin <=> H2 + 16 ADP + 16 Phosphate + 2 NH3 + 6 H+ + 8 Oxidizedferredoxin | cytosol | 1.18.6.1 | gsn:YC6258_01910 or fhw:RN87_10125 | -
rxn05893_c: Ammonia:ferredoxin oxidoreductase | 2 H2O + NH3 + 6 Oxidizedferredoxin <=> 7 H+ + Nitrite + 6 Reducedferredoxin | cytosol | 1.7.7.1 | - | -

Genes: eel:EUBELI_00708, nis:NIS_0499, bhan:CGC63_04225, acel:acsn021_34520, haxi:HAALTHF_04080n, vok:COSY_0638, ddh:Desde_2608, bpro:PMF13cell1_00517, cle:Clole_1194, gsn:YC6258_01910, fhw:RN87_10125